(R)-mevalonate biosynthesis in Conidiobolus coronatus NRRL 28638

Class: Metabolic intermediate biosynthesis. Proteins placed by automatic annotation (unreviewed entries).

Sub-pathway: (R)-mevalonate from acetyl-CoA
Step 3 of 3: hydroxymethylglutaryl-CoA reductase (NADPH) (EC 1.1.1.34). Genes: CONCODRAFT_77852 (A0A137PBG4)
  (R)-mevalonate + 2 NADP(+) + CoA = (3S)-3-hydroxy-3-methylglutaryl-CoA + 2 NADPH + 2 H(+) [RHEA:15989]
